A KEGG organism pathway
Organism: Galeopterus variegatus (Sunda flying lemur) (Eukaryotes > Animals > Mammals > Dermoptera)
Projected from a reference pathway through KEGG orthologs, so not all of it need apply to this organism.

[Interactions and regulation (reference wiring, genes placed by orthology)]
  MYD88 activates IRAK4/IRAK1.
  IRAK4/IRAK1 activates TAB1/TAB2.
  NFKB1/RELA dissociates from NFKBIB/NFKBIA/NFKBIE.
  NFKB1/RELA induces expression of TNF and IL6.
  FAS activates FADD.
  FADD activates CASP8.
  CASP8 activates CASP3 and BID.
  BID activates BAX/BAK1.
  BAX/BAK1 indirectly activates 103590229 [CYC]/103610678 [CYC].
  103590229 [CYC]/103610678 [CYC] activates APAF1.
  APAF1 activates CASP9.
  CASP9 activates CASP3.
  EIF2AK2 activates FADD.
  RIGI activates MAVS.
  MAVS activates the complex of TRAF6 + MAP3K7 + TAB1/TAB2 and TRAF3.
  The complex of TRAF6 + MAP3K7 + TAB1/TAB2 activates CHUK/IKBKB/IKBKG by phosphorylation.
  CHUK/IKBKB/IKBKG phosphorylates NFKBIB/NFKBIA/NFKBIE.
  TRAF3 activates the complex of TBK1 + IKBKE.
  The complex of TBK1 + IKBKE activates IRF7 and IRF3 by phosphorylation.
  IRF3 induces expression of 103598039 [IFNA] group (103598039 [IFNA], 103598040 [IFNA], 103598043 [IFNA], 103598044 [IFNA]) and 103584029 [IFNB]/103609847 [IFNB]/103609850 [IFNB].
  IRF7 induces expression of 103598039 [IFNA] group and 103584029 [IFNB]/103609847 [IFNB]/103609850 [IFNB].
  103598040 [IFNA] group (103598039 [IFNA], 103598040 [IFNA], 103598043 [IFNA], 103598044 [IFNA], 103584029 [IFNB], 103609847 [IFNB], 103609850 [IFNB]) activates IFNAR1/IFNAR2.
  IFNAR1/IFNAR2 activates JAK1 and TYK2.
  JAK1 activates the complex of STAT1 + STAT2 + IRF9.
  The complex of STAT1 + STAT2 + IRF9 induces expression of EIF2AK2, OAS3/OAS2/OAS1, IRF7, CXCL10 and ISG15.
  TYK2 activates the complex of STAT1 + STAT2 + IRF9.
  The complex of TAP1/TAP2 + TAPBP binds the complex of PDIA3 + CALR/103596637 [CALR].
  The complex of PDIA3 + CALR/103596637 [CALR] binds 103586434 [MHC1] group (103586434 [MHC1], 103592560 [MHC1], 103602353 [MHC1], 103606064 [MHC1], 103609219 [MHC1], 103610244 [MHC1], 103610772 [MHC1]).
  103586434 [MHC1] group binds B2M.
  The complex of SIN3A + SAP30L/SAP30 + CIRSR + NCOR2 + HDAC1/HDAC2 inhibits RBPJ/RBPJL.
  RBPJ/RBPJL induces expression of 103582723 [CR2]/103610902 [CR2], HES1, FCER2, RUNX3 and MYC.
  USP7 activates TP53.
  TP53 induces expression of CDKN1A, GADD45G/GADD45A/GADD45B, BAX, BAK1, DDB2 and POLK.
  TRAF3/TRAF5 indirectly activates PIK3CD group (PIK3CD, PIK3CA, PIK3CB, PIK3R3, PIK3R2, PIK3R1) and MAP3K14.
  MAP3K14 activates CHUK by phosphorylation.
  CHUK activates RELB/NFKB2 by phosphorylation.
  RELB/NFKB2 induces expression of FCER2, ENTPD1 group (ENTPD1, ENTPD3, ENTPD8, 103609605 [ENTPD1_3_8]), CD40, CD44, ITGAL, CD58, ICAM1, VIM, TNFAIP3 and BCL2.
  PIK3CD group activates Phosphatidylinositol-3,4,5-trisphosphate.
  Phosphatidylinositol-3,4,5-trisphosphate activates AKT3 group (AKT3, AKT1, AKT2, 103605698 [AKT]).
  NFKB1/RELA induces expression of FCER2, ENTPD1 group, CD40, CD44, ITGAL, CD58, ICAM1, VIM, TNFAIP3 and BCL2.
  MDM2 inhibits TP53 by ubiquitination.
  TRADD indirectly activates MAP3K14.
  TRADD activates the complex of TRAF6 + TAB1/TAB2 + MAP3K7 and the complex of TRAF2/103610047 [TRAF2] + RIPK1.
  The complex of TRAF2/103610047 [TRAF2] + RIPK1 activates MAP2K3/MAP2K6.
  MAP2K3/MAP2K6 activates MAPK12 group (MAPK12, MAPK11, MAPK13, MAPK14) by phosphorylation.
  MAPK12 group activates JUN by phosphorylation.
  JUN induces expression of FCER2, ENTPD1 group, CD40, CD44, ITGAL, CD58, ICAM1, VIM, TNFAIP3 and BCL2.
  MAP3K7 activates CHUK/IKBKB/IKBKG and MAP2K4/MAP2K7 by phosphorylation.
  MAP2K4/MAP2K7 activates MAPK8 group (MAPK8, MAPK9, 103582610 [JNK], 103603521 [JNK]) by phosphorylation.
  MAPK8 group activates JUN by phosphorylation.
  NEDD4 inhibits 103597005 [LYN] and SYK by ubiquitination.
  SYK activates PIK3CD group.
  PIK3CD group activates RAC1.
  103597005 [LYN] activates PIK3CD group.
  JAK3 activates the complex of STAT1 + 103595356 [STAT3].
  SKP2 inhibits CDKN1B by ubiquitination.
  CDKN1B inhibits the complex of CDK4/CDK6 + CCND1/CCND2/CCND3 and the complex of CDK2 + CCNA1 group (CCNA1, CCNA2, CCNE2, CCNE1).
  The complex of CDK2 + CCNA1 group phosphorylates RB1.
  RB1 dissociates from E2F1/E2F2/E2F3.
  The complex of CDK4/CDK6 + CCND1/CCND2/CCND3 phosphorylates RB1.
  CDKN1A inhibits the complex of CDK4/CDK6 + CCND1/CCND2/CCND3 and the complex of CDK2 + CCNA1 group.
  SKP2 activates RB1 by ubiquitination.
  103583500 [IGH] group (103583500 [IGH], 103606671 [IGH], 103607357 [IGH], 103609769 [IGH]) activates 103597005 [LYN] and SYK.
  SYK activates the complex of BTK + BLNK.
  SYK indirectly activates SYK.
  The complex of BTK + BLNK activates PLCG2.
  PLCG2 activates D-myo-Inositol 1,4,5-trisphosphate.
  103597005 [LYN] activates the complex of BTK + BLNK.
  103597005 [LYN] indirectly activates 103597005 [LYN].

[Genes]
  PIK3CD (103586572): phosphatidylinositol 4,5-bisphosphate 3-kinase catalytic subunit delta isoform isoform X1 [K00922; EC 2.7.1.153]
  PIK3CA (103586784): phosphatidylinositol 4,5-bisphosphate 3-kinase catalytic subunit alpha isoform [K00922; EC 2.7.1.153]
  PIK3CB (103587883): phosphatidylinositol 4,5-bisphosphate 3-kinase catalytic subunit beta isoform [K00922; EC 2.7.1.153]
  ENTPD1 (103598590): ectonucleoside triphosphate diphosphohydrolase 1 [K01510; EC 3.6.1.5]
  ENTPD3 (103607437): ectonucleoside triphosphate diphosphohydrolase 3 [K01510; EC 3.6.1.5]
  ENTPD8 (103608520): ectonucleoside triphosphate diphosphohydrolase 8 isoform X1 [K01510; EC 3.6.1.5]
  103609605: ectonucleoside triphosphate diphosphohydrolase 3 [K01510; EC 3.6.1.5]
  APAF1 (103590490): apoptotic protease-activating factor 1 [K02084]
  CDK4 (103609174): cyclin-dependent kinase 4 [K02089; EC 2.7.11.22]
  CDK6 (103590136): cyclin-dependent kinase 6 [K02091; EC 2.7.11.22]
  BAX (103587762): apoptosis regulator BAX isoform X1 [K02159]
  BCL2 (103606686): apoptosis regulator Bcl-2 [K02161]
  CASP3 (103589530): caspase-3 [K02187; EC 3.4.22.56]
  CDK2 (103610793): cyclin-dependent kinase 2 isoform X1 [K02206; EC 2.7.11.22]
  FADD (103605154): FAS-associated death domain protein [K02373]
  NFKB1 (103597025): nuclear factor NF-kappa-B p105 subunit [K02580]
  NFKBIB (103591464): NF-kappa-B inhibitor beta [K02581]
  PIK3R3 (103585463): LOW QUALITY PROTEIN: phosphatidylinositol 3-kinase regulatory subunit gamma [K02649]
  PIK3R2 (103593683): phosphatidylinositol 3-kinase regulatory subunit beta [K02649]
  PIK3R1 (103608454): phosphatidylinositol 3-kinase regulatory subunit alpha isoform X1 [K02649]
  RIPK1 (103604452): receptor-interacting serine/threonine-protein kinase 1 isoform X1 [K02861; EC 2.7.11.1]
  PSMD2 (103593906): 26S proteasome non-ATPase regulatory subunit 2 [K03028]
  PSMD4 (103600035): 26S proteasome non-ATPase regulatory subunit 4 isoform X1 [K03029]
  PSMD14 (103590837): 26S proteasome non-ATPase regulatory subunit 14 isoform X1 [K03030]
  103593233: LOW QUALITY PROTEIN: 26S proteasome non-ATPase regulatory subunit 14-like [K03030]
  PSMD8 (103591476): 26S proteasome non-ATPase regulatory subunit 8 [K03031]
  PSMD1 (103603276): 26S proteasome non-ATPase regulatory subunit 1 [K03032]
  PSMD3 (103598092): 26S proteasome non-ATPase regulatory subunit 3 [K03033]
  PSMD12 (103585486): 26S proteasome non-ATPase regulatory subunit 12 isoform X1 [K03035]
  PSMD11 (103589195): LOW QUALITY PROTEIN: 26S proteasome non-ATPase regulatory subunit 11 [K03036]
  PSMD6 (103582372): 26S proteasome non-ATPase regulatory subunit 6 [K03037]
  PSMD7 (103586594): 26S proteasome non-ATPase regulatory subunit 7 [K03038]
  PSMD13 (103602154): 26S proteasome non-ATPase regulatory subunit 13 [K03039]
  PSMC2 (103607775): 26S protease regulatory subunit 7 [K03061]
  103581897: 26S protease regulatory subunit 4 [K03062]
  PSMC4 (103598284): 26S protease regulatory subunit 6B [K03063]
  PSMC6 (103585849): 26S protease regulatory subunit 10B [K03064]
  PSMC3 (103600918): 26S protease regulatory subunit 6A [K03065]
  PSMC5 (103595639): 26S protease regulatory subunit 8 [K03066]
  TNF (103592383): tumor necrosis factor [K03156]
  CD40 (103589570): tumor necrosis factor receptor superfamily member 5 isoform X1 [K03160]
  TRADD (103602860): tumor necrosis factor receptor type 1-associated DEATH domain protein isoform X1 [K03171]
  103610047: TNF receptor-associated factor 2 [K03173; EC 2.3.2.27]
  TRAF2 (103610988): TNF receptor-associated factor 2 [K03173; EC 2.3.2.27]
  TRAF3 (103609553): TNF receptor-associated factor 3 [K03174]
  TRAF6 (103601167): TNF receptor-associated factor 6 [K03175; EC 2.3.2.27]
  POLK (103598508): DNA polymerase kappa [K03511; EC 2.7.7.7]
  SKP2 (103597559): S-phase kinase-associated protein 2 isoform X1 [K03875]
  103582723: complement receptor type 2 [K04012]
  103610902: complement receptor type 2 [K04012]
  MYC (103587820): myc proto-oncogene protein [K04377]
  FAS (103607184): tumor necrosis factor receptor superfamily member 6 [K04390]
  RAC1 (103594082): ras-related C3 botulinum toxin substrate 1 [K04392]
  CASP8 (103597790): caspase-8 [K04398; EC 3.4.22.61]
  CASP9 (103590595): caspase-9 [K04399; EC 3.4.22.62]
  GADD45G (103588373): growth arrest and DNA damage-inducible protein GADD45 gamma [K04402]
  GADD45A (103592005): growth arrest and DNA damage-inducible protein GADD45 alpha [K04402]
  GADD45B (103597016): growth arrest and DNA damage-inducible protein GADD45 beta [K04402]
  TAB1 (103599298): TGF-beta-activated kinase 1 and MAP3K7-binding protein 1 [K04403]
  TAB2 (103593058): TGF-beta-activated kinase 1 and MAP3K7-binding protein 2 [K04404]
  MAP3K7 (103599396): mitogen-activated protein kinase kinase kinase 7 isoform X1 [K04427; EC 2.7.11.25]
  MAP2K4 (103600274): dual specificity mitogen-activated protein kinase kinase 4 [K04430; EC 2.7.12.2]
  MAP2K7 (103596394): dual specificity mitogen-activated protein kinase kinase 7 isoform X1 [K04431; EC 2.7.12.2]
  MAP2K3 (103599172): dual specificity mitogen-activated protein kinase kinase 3 [K04432; EC 2.7.12.2]
  MAP2K6 (103583282): dual specificity mitogen-activated protein kinase kinase 6 [K04433; EC 2.7.12.2]
  103582610: mitogen-activated protein kinase 9-like isoform X1 [K04440; EC 2.7.11.24]
  MAPK8 (103585627): mitogen-activated protein kinase 8 [K04440; EC 2.7.11.24]
  103603521: mitogen-activated protein kinase 10 [K04440; EC 2.7.11.24]
  MAPK9 (103606635): mitogen-activated protein kinase 9 isoform X1 [K04440; EC 2.7.11.24]
  MAPK12 (103587477): mitogen-activated protein kinase 12 isoform X1 [K04441; EC 2.7.11.24]
  MAPK11 (103587478): mitogen-activated protein kinase 11 isoform X1 [K04441; EC 2.7.11.24]
  MAPK13 (103607428): mitogen-activated protein kinase 13 isoform X1 [K04441; EC 2.7.11.24]
  MAPK14 (103607442): mitogen-activated protein kinase 14 isoform X1 [K04441; EC 2.7.11.24]
  JUN (103592390): transcription factor AP-1 [K04448]
  TP53 (103591400): cellular tumor antigen p53 [K04451]
  AKT3 (103590279): RAC-gamma serine/threonine-protein kinase [K04456; EC 2.7.11.1]
  AKT1 (103596384): RAC-alpha serine/threonine-protein kinase [K04456; EC 2.7.11.1]
  AKT2 (103598325): RAC-beta serine/threonine-protein kinase isoform X1 [K04456; EC 2.7.11.1]
  103605698: RAC-gamma serine/threonine-protein kinase-like [K04456; EC 2.7.11.1]
  MAP3K14 (103595998): mitogen-activated protein kinase kinase kinase 14 [K04466; EC 2.7.11.25]
  CHUK (103588798): inhibitor of nuclear factor kappa-B kinase subunit alpha [K04467; EC 2.7.11.10]
  NFKB2 (103588100): nuclear factor NF-kappa-B p100 subunit isoform X1 [K04469]
  CCND1 (103607082): G1/S-specific cyclin-D1 [K04503]
  103595356: signal transducer and activator of transcription 3 [K04692]
  IRF9 (103590163): interferon regulatory factor 9 [K04693]
  BID (103594881): BH3-interacting domain death agonist [K04726]
  MYD88 (103602129): myeloid differentiation primary response protein MyD88 [K04729]
  IRAK1 (103595100): interleukin-1 receptor-associated kinase 1 [K04730; EC 2.7.11.1]
  IRAK4 (103595699): interleukin-1 receptor-associated kinase 4 [K04733; EC 2.7.11.1]
  NFKBIA (103591436): LOW QUALITY PROTEIN: NF-kappa-B inhibitor alpha [K04734]
  RELA (103595334): transcription factor p65 [K04735]
  IFNAR1 (103585996): interferon alpha/beta receptor 1 isoform X1 [K05130]
  IFNAR2 (103585997): interferon alpha/beta receptor 2 [K05131]
  IL6 (103585928): interleukin-6 [K05405]
  TBK1 (103590122): serine/threonine-protein kinase TBK1 [K05410; EC 2.7.11.10]
  IRF3 (103592597): interferon regulatory factor 3 [K05411]
  103598039: interferon alpha [K05414]
  103598040: interferon alpha [K05414]
  103598043: interferon alpha [K05414]
  103598044: interferon alpha [K05414]
  103584029: interferon beta [K05415]
  103609847: interferon beta [K05415]
  103609850: interferon beta [K05415]
  TAP1 (103608009): antigen peptide transporter 1 [K05653; EC 7.4.2.14]
  TAP2 (103608007): antigen peptide transporter 2 [K05654; EC 7.4.2.14]
  ITGAL (103609616): integrin alpha-L isoform X1 [K05718]
  103597005: tyrosine-protein kinase Lyn-like [K05854; EC 2.7.10.2]
  SYK (103585244): tyrosine-protein kinase SYK [K05855; EC 2.7.10.2]
  PLCG2 (103591521): 1-phosphatidylinositol 4,5-bisphosphate phosphodiesterase gamma-2 [K05859; EC 3.1.4.11]
  NFKBIE (103590415): NF-kappa-B inhibitor epsilon [K05872]
  RBPJ (103589634): LOW QUALITY PROTEIN: recombining binding protein suppressor of hairless [K06053]
  RBPJL (103601472): recombining binding protein suppressor of hairless-like protein isoform X1 [K06053]
  HES1 (103600864): transcription factor HES-1 [K06054]
  103589475: SNW domain-containing protein 1-like [K06063]
  103589478: LOW QUALITY PROTEIN: SNW domain-containing protein 1-like [K06063]
  SNW1 (103605611): SNW domain-containing protein 1 [K06063]
  NCOR2 (103601491): nuclear receptor corepressor 2 isoform X1 [K06065]
  CIRSR (103586999): corepressor interacting with RBPJ 1 [K06066]
  HDAC1 (103594928): histone deacetylase 1 [K06067; EC 3.5.1.98]
  HDAC2 (103604993): histone deacetylase 2 [K06067; EC 3.5.1.98]
  CD44 (103589780): CD44 antigen isoform X1 [K06256]
  CD3D (103592269): T-cell surface glycoprotein CD3 delta chain isoform X1 [K06450]
  CD3E (103592268): T-cell surface glycoprotein CD3 epsilon chain [K06451]
  CD3G (103592270): T-cell surface glycoprotein CD3 gamma chain [K06452]
  CD247 (103601908): T-cell surface glycoprotein CD3 zeta chain [K06453]
  CD19 (103595589): B-lymphocyte antigen CD19 [K06465]
  FCER2 (103596862): low affinity immunoglobulin epsilon Fc receptor [K06468]
  ICAM1 (103594756): intercellular adhesion molecule 1 [K06490]
  CD58 (103598439): CD58 antigen [K06492]
  RB1 (103593663): retinoblastoma-associated protein [K06618]
  E2F3 (103590253): transcription factor E2F3 [K06620]
  CDKN1B (103592695): cyclin-dependent kinase inhibitor 1B [K06624]
  CDKN1A (103607313): cyclin-dependent kinase inhibitor 1 [K06625]
  CCNE2 (103602907): G1/S-specific cyclin-E2 [K06626]
  CCNE1 (103603724): G1/S-specific cyclin-E1 [K06626]
  CCNA1 (103602373): cyclin-A1 [K06627]
  CCNA2 (103608004): cyclin-A2 [K06627]
  MDM2 (103601365): E3 ubiquitin-protein ligase Mdm2 isoform X1 [K06643; EC 2.3.2.27]
  ADRM1 (103588763): proteasomal ubiquitin receptor ADRM1 [K06691]
  103586434: LOW QUALITY PROTEIN: saoe class I histocompatibility antigen, A alpha chain-like [K06751]
  103592560: HLA class I histocompatibility antigen, alpha chain E-like [K06751]
  103602353: patr class I histocompatibility antigen, A-126 alpha chain-like [K06751]
  103606064: patr class I histocompatibility antigen, A-2 alpha chain [K06751]
  103609219: LOW QUALITY PROTEIN: HLA class I histocompatibility antigen, A-11 alpha chain-like [K06751]
  103610244: LOW QUALITY PROTEIN: saoe class I histocompatibility antigen, A alpha chain-like [K06751]
  103610772: patr class I histocompatibility antigen, A-126 alpha chain-like [K06751]
  103581584: HLA class II histocompatibility antigen, DRB1-10 beta chain-like [K06752]
  103582505: HLA class II histocompatibility antigen, DRB1-9 beta chain-like [K06752]
  103582509: HLA class II histocompatibility antigen, DRB1-10 beta chain-like [K06752]
  103582925: HLA class II histocompatibility antigen, DRB1-4 beta chain-like [K06752]
  103583986: HLA class II histocompatibility antigen, DRB1-10 beta chain-like [K06752]
  103584069: HLA class II histocompatibility antigen, DRB1-10 beta chain-like [K06752]
  103597932: HLA class II histocompatibility antigen, DP alpha 1 chain-like [K06752]
  103597933: HLA class II histocompatibility antigen, DP beta 1 chain [K06752]
  103602253: HLA class II histocompatibility antigen, DM beta chain [K06752]
  103602254: HLA class II histocompatibility antigen, DM alpha chain [K06752]
  103602258: HLA class II histocompatibility antigen, DO alpha chain [K06752]
  103602259: HLA class II histocompatibility antigen, DP alpha 1 chain-like isoform X1 [K06752]
  103602260: HLA class II histocompatibility antigen, DP beta 1 chain-like [K06752]
  103608747: HLA class II histocompatibility antigen, DO beta chain [K06752]
  103610538: mamu class II histocompatibility antigen, DR alpha chain [K06752]
  103583500: immunoglobulin heavy chain [K06856]
  103606671: immunoglobulin heavy chain [K06856]
  103607357: immunoglobulin heavy chain [K06856]
  103609769: immunoglobulin heavy chain [K06856]
  IKBKB (103589266): inhibitor of nuclear factor kappa-B kinase subunit beta [K07209; EC 2.7.11.10]
  IKBKG (103604367): NF-kappa-B essential modulator [K07210]
  IKBKE (103590768): inhibitor of nuclear factor kappa-B kinase subunit epsilon isoform X1 [K07211; EC 2.7.11.10]
  BTK (103600402): tyrosine-protein kinase BTK [K07370; EC 2.7.10.2]
  BLNK (103594645): B-cell linker protein [K07371]
  VIM (103598490): vimentin [K07606]
  B2M (103601963): beta-2-microglobulin [K08055]
  PDIA3 (103598543): protein disulfide-isomerase A3 [K08056; EC 5.3.4.1]
  CALR (103585635): calreticulin [K08057]
  103596637: calreticulin-like [K08057]
  TAPBP (103597948): tapasin isoform X1 [K08058]
  103590229: cytochrome c [K08738]
  103610678: cytochrome c [K08738]
  RELB (103602190): transcription factor RelB [K09253]
  RUNX3 (103596611): runt-related transcription factor 3 [K09279]
  E2F2 (103590624): transcription factor E2F2 [K09389]
  IRF7 (103609517): interferon regulatory factor 7 isoform X1 [K09447]
  TRAF5 (103599657): TNF receptor-associated factor 5 [K09849]
  DDB2 (103592096): DNA damage-binding protein 2 [K10140]
  CCND2 (103603964): G1/S-specific cyclin-D2 [K10151]
  CCND3 (103587459): G1/S-specific cyclin-D3 isoform X1 [K10152]
  NEDD4 (103599968): E3 ubiquitin-protein ligase NEDD4 isoform X1 [K10591; EC 2.3.2.26]
  103582933: T cell receptor alpha chain V region [K10784]
  103604227: T cell receptor alpha chain V region [K10784]
  103605353: T-cell receptor beta chain V region [K10785]
  SEM1 (103585547): 26S proteasome complex subunit DSS1 [K10881]
  JAK1 (103591505): tyrosine-protein kinase JAK1 [K11217; EC 2.7.10.2]
  JAK3 (103593677): tyrosine-protein kinase JAK3 [K11218; EC 2.7.10.2]
  TYK2 (103594750): non-receptor tyrosine-protein kinase TYK2 [K11219; EC 2.7.10.2]
  STAT1 (103588074): signal transducer and activator of transcription 1-alpha/beta [K11220]
  STAT2 (103594016): signal transducer and activator of transcription 2 [K11221]
  SIN3A (103596430): paired amphipathic helix protein Sin3a [K11644]
  USP7 (103583886): ubiquitin carboxyl-terminal hydrolase 7 [K11838; EC 3.4.19.12]
  TNFAIP3 (103591258): LOW QUALITY PROTEIN: tumor necrosis factor alpha-induced protein 3 [K11859; EC 3.4.19.12]
  ISG15 (103588088): ubiquitin-like protein ISG15 [K12159]
  RIGI (103603408): probable ATP-dependent RNA helicase DDX58 [K12646; EC 5.6.2.6]
  MAVS (103604445): mitochondrial antiviral-signaling protein [K12648]
  CXCL10 (103586139): C-X-C motif chemokine 10 [K12671]
  BAK1 (103599851): bcl-2 homologous antagonist/killer [K14021]
  OAS3 (103607702): 2'-5'-oligoadenylate synthase 3 [K14216; EC 2.7.7.84]
  OAS2 (103607703): 2'-5'-oligoadenylate synthase 2 [K14216; EC 2.7.7.84]
  OAS1 (103610717): 2'-5'-oligoadenylate synthase 1 [K14216; EC 2.7.7.84]
  EIF2AK2 (103605127): interferon-induced, double-stranded RNA-activated protein kinase [K16195; EC 2.7.11.1]
  E2F1 (103586861): transcription factor E2F1 [K17454]
  SAP30L (103590847): histone deacetylase complex subunit SAP30L [K19202]
  SAP30 (103600005): histone deacetylase complex subunit SAP30 [K19202]
  TAPBPL (103605118): tapasin-related protein [K28445]

Name of this pathway: Epstein-Barr virus infection - Galeopterus variegatus (Sunda flying lemur)
KEGG pathway gvr05169
Class: Human Diseases > Infectious disease: viral
